A KEGG organism pathway
Organism: Ewingella americana (Prokaryotes > Bacteria > Enterobacteria > Ewingella)
Derived from the reference map by orthology, which does not show that the pathway is active here.

## Reaction sequence 1
1. Acetyl-CoA + Oxaloacetate <=> Citrate. Citrate + CoA <=> Acetyl-CoA + H2O + Oxaloacetate (R00351, EC 2.3.3.1). Catalysed by citrate synthase: GXP68_14935, GXP68_22320.
2. Citrate <=> Isocitrate. Citrate <=> cis-Aconitate + H2O (R01325, EC 4.2.1.3). Catalysed by aconitate hydratase: acnA (GXP68_08970); aconitate hydratase 2 / 2-methylisocitrate dehydratase: acnB (GXP68_17310). Then: Isocitrate <=> cis-Aconitate + H2O (R01900, EC 4.2.1.3). Catalysed by aconitate hydratase: acnA; aconitate hydratase 2 / 2-methylisocitrate dehydratase: acnB. Alternatively: Citrate <=> Isocitrate (R01324, EC 4.2.1.3). Catalysed by aconitate hydratase: acnA; aconitate hydratase 2 / 2-methylisocitrate dehydratase: acnB.
3. Isocitrate => 2-Oxoglutarate. Isocitrate + NADP+ <=> Oxalosuccinate + NADPH + H+ (R01899, EC 1.1.1.42). Catalysed by isocitrate dehydrogenase: icd (GXP68_07835). Then: Oxalosuccinate <=> 2-Oxoglutarate + CO2 (R00268, EC 1.1.1.42). Catalysed by isocitrate dehydrogenase: icd. Alternatively: Isocitrate + NADP+ <=> 2-Oxoglutarate + CO2 + NADPH + H+ (R00267, EC 1.1.1.42). Catalysed by isocitrate dehydrogenase: icd.
4. 2-Oxoglutarate + Enzyme N6-(lipoyl)lysine => [Dihydrolipoyllysine-residue succinyltransferase] S-succinyldihydrolipoyllysine. 2-Oxoglutarate + Thiamin diphosphate <=> 3-Carboxy-1-hydroxypropyl-ThPP + CO2 (R00621, EC 1.2.4.2). Catalysed by 2-oxoglutarate dehydrogenase E1 component: sucA (GXP68_14910). Then: 3-Carboxy-1-hydroxypropyl-ThPP + Enzyme N6-(lipoyl)lysine <=> [Dihydrolipoyllysine-residue succinyltransferase] S-succinyldihydrolipoyllysine + Thiamin diphosphate (R03316, EC 1.2.4.2). Catalysed by 2-oxoglutarate dehydrogenase E1 component: sucA. Alternatively: 2-Oxoglutarate + Enzyme N6-(lipoyl)lysine <=> [Dihydrolipoyllysine-residue succinyltransferase] S-succinyldihydrolipoyllysine + CO2 (R01700, EC 1.2.4.2). Catalysed by 2-oxoglutarate dehydrogenase E1 component: sucA.
5. [Dihydrolipoyllysine-residue succinyltransferase] S-succinyldihydrolipoyllysine <=> Succinyl-CoA + Enzyme N6-(dihydrolipoyl)lysine. Succinyl-CoA + Enzyme N6-(dihydrolipoyl)lysine <=> CoA + [Dihydrolipoyllysine-residue succinyltransferase] S-succinyldihydrolipoyllysine (R02570, EC 2.3.1.61). Catalysed by 2-oxoglutarate dehydrogenase E2 component (dihydrolipoamide succinyltransferase): odhB (GXP68_14905).
6. Enzyme N6-(dihydrolipoyl)lysine <=> Enzyme N6-(lipoyl)lysine. Enzyme N6-(dihydrolipoyl)lysine + NAD+ <=> Enzyme N6-(lipoyl)lysine + NADH + H+ (R07618, EC 1.8.1.4). Catalysed by dihydrolipoyl dehydrogenase: lpdA (GXP68_17315).
7. Succinyl-CoA <=> Succinate. ATP + Succinate + CoA <=> ADP + Orthophosphate + Succinyl-CoA (R00405, EC 6.2.1.5). Catalysed by succinyl-CoA synthetase alpha subunit: sucD (GXP68_14895); succinyl-CoA synthetase beta subunit: sucC (GXP68_14900).
8. Succinate <=> Fumarate. Quinone + Succinate <=> Hydroquinone + Fumarate (R02164, EC 1.3.5.1). Catalysed by succinate dehydrogenase flavoprotein subunit: sdhA (GXP68_14920); succinate dehydrogenase iron-sulfur subunit: GXP68_14915; succinate dehydrogenase cytochrome b subunit: sdhC (GXP68_14930); succinate dehydrogenase membrane anchor subunit: sdhD (GXP68_14925); succinate dehydrogenase flavoprotein subunit: frdA (GXP68_19540); succinate dehydrogenase iron-sulfur subunit: GXP68_19545; succinate dehydrogenase subunit C: frdC (GXP68_19550); succinate dehydrogenase subunit D: frdD (GXP68_19555).
9. Fumarate <=> (S)-Malate. (S)-Malate <=> Fumarate + H2O (R01082, EC 4.2.1.2). Catalysed by fumarate hydratase, class I: GXP68_03145; fumarate hydratase, class II: fumC (GXP68_10780).
10. (S)-Malate => Oxaloacetate. (S)-Malate + NAD+ <=> Oxaloacetate + NADH + H+ (R00342, EC 1.1.1.37). Catalysed by malate dehydrogenase: mdh (GXP68_19285). Alternatively: (S)-Malate + Quinone <=> Oxaloacetate + Hydroquinone (R00361, EC 1.1.5.4). Catalysed by malate dehydrogenase (quinone): mqo (GXP68_00555).

## Reaction sequence 2
1. Pyruvate + Thiamin diphosphate => 2-(alpha-Hydroxyethyl)thiamine diphosphate. Pyruvate + Thiamin diphosphate <=> 2-(alpha-Hydroxyethyl)thiamine diphosphate + CO2 (R00014, EC 1.2.4.1). Catalysed by pyruvate dehydrogenase E1 component: aceE (GXP68_17325).
2. 2-(alpha-Hydroxyethyl)thiamine diphosphate + Enzyme N6-(lipoyl)lysine <=> [Dihydrolipoyllysine-residue acetyltransferase] S-acetyldihydrolipoyllysine + Thiamin diphosphate (R03270, EC 1.2.4.1). Catalysed by pyruvate dehydrogenase E1 component: aceE.
3. [Dihydrolipoyllysine-residue acetyltransferase] S-acetyldihydrolipoyllysine <=> Acetyl-CoA + Enzyme N6-(dihydrolipoyl)lysine. Acetyl-CoA + Enzyme N6-(dihydrolipoyl)lysine <=> CoA + [Dihydrolipoyllysine-residue acetyltransferase] S-acetyldihydrolipoyllysine (R02569, EC 2.3.1.12). Catalysed by pyruvate dehydrogenase E2 component (dihydrolipoyllysine-residue acetyltransferase): aceF (GXP68_17320).
Alternative to steps 1-3: Pyruvate => Acetyl-CoA. Pyruvate + CoA + NAD+ <=> Acetyl-CoA + CO2 + NADH + H+ (R00209, EC 1.2.1.104). Catalysed by pyruvate dehydrogenase E1 component: aceE; dihydrolipoyl dehydrogenase: lpdA; pyruvate dehydrogenase E2 component (dihydrolipoyllysine-residue acetyltransferase): aceF. Alternatively: 2 Reduced ferredoxin + Acetyl-CoA + CO2 + 2 H+ <=> 2 Oxidized ferredoxin + Pyruvate + CoA (R01196, EC 1.2.7.1). Catalysed by pyruvate-ferredoxin/flavodoxin oxidoreductase: nifJ (GXP68_10210). Alternatively: Pyruvate + CoA + Oxidized flavodoxin <=> Acetyl-CoA + CO2 + Reduced flavodoxin (R10866, EC 1.2.8.1). Catalysed by pyruvate-ferredoxin/flavodoxin oxidoreductase: nifJ.
4. Enzyme N6-(dihydrolipoyl)lysine <=> Enzyme N6-(lipoyl)lysine. Reaction R07618 (lpdA), as in step 6 of reaction sequence 1.

## Further reactions
Oxaloacetate => Phosphoenolpyruvate. ATP + Oxaloacetate <=> ADP + Phosphoenolpyruvate + CO2 (R00341, EC 4.1.1.49). Catalysed by phosphoenolpyruvate carboxykinase (ATP): pckA (GXP68_01025).

## Compounds on the reference map, across all species
Pyruvate; Acetyl-CoA; 2-Oxoglutarate; Oxaloacetate; Succinate; Thiamin diphosphate; Phosphoenolpyruvate; Succinyl-CoA; Fumarate; (S)-Malate; Citrate; Isocitrate; cis-Aconitate; 2-(alpha-Hydroxyethyl)thiamine diphosphate; Oxalosuccinate; 3-Carboxy-1-hydroxypropyl-ThPP; Enzyme N6-(lipoyl)lysine; Enzyme N6-(dihydrolipoyl)lysine; [Dihydrolipoyllysine-residue succinyltransferase] S-succinyldihydrolipoyllysine; [Dihydrolipoyllysine-residue acetyltransferase] S-acetyldihydrolipoyllysine

This pathway is Citrate cycle (TCA cycle) - Ewingella americana.
KEGG pathway eame00020
Class: Metabolism > Carbohydrate metabolism

The citrate cycle (TCA cycle, Krebs cycle) is an important aerobic pathway for the final steps of the oxidation of carbohydrates and fatty acids. The cycle starts with acetyl-CoA, the activated form of acetate, derived from glycolysis and pyruvate oxidation for carbohydrates and from beta oxidation of fatty acids. The two-carbon acetyl group in acetyl-CoA is transferred to the four-carbon compound of oxaloacetate to form the six-carbon compound of citrate. In a series of reactions two carbons in citrate are oxidized to CO2 and the reaction pathway supplies NADH for use in the oxidative phosphorylation and other metabolic processes. The pathway also supplies important precursor metabolites including 2-oxoglutarate. At the end of the cycle the remaining four-carbon part is transformed back to oxaloacetate. According to the genome sequence data, many organisms seem to lack genes for the full cycle, but contain genes for specific segments.

## Modules complete in this genome
Citrate cycle, first carbon oxidation, oxaloacetate => 2-oxoglutarate (M00010)
Citrate cycle, second carbon oxidation, 2-oxoglutarate => oxaloacetate (M00011)
Gluconeogenesis, oxaloacetate => fructose-6P (M00003)
Citrate cycle (TCA cycle, Krebs cycle) (M00009)
Pyruvate oxidation, pyruvate => acetyl-CoA (M00307)

## Related pathways
Glycolysis / Gluconeogenesis; Ascorbate and aldarate metabolism; Fatty acid biosynthesis; Fatty acid degradation; Oxidative phosphorylation; Arginine biosynthesis; Alanine, aspartate and glutamate metabolism; Valine, leucine and isoleucine degradation; Tyrosine metabolism; D-Amino acid metabolism; Glyoxylate and dicarboxylate metabolism
